Teichoic acid biosynthesis - Flagellimonas alginilytica
KEGG pathway faj00552
Organism: Flagellimonas alginilytica (Prokaryotes > Bacteria > Bacteroidota > Flagellimonas)
Genes are placed on KEGG's reference pathway by orthology. The organism may not use every step.
Only part of this genome's gene assignments is listed here.
Class: Metabolism > Glycan biosynthesis and metabolism

Reactions:
di-trans,poly-cis-Undecaprenyl diphosphate => di-trans,poly-cis-Undecaprenyl phosphate. di-trans,poly-cis-Undecaprenyl diphosphate + H2O <=> di-trans,poly-cis-Undecaprenyl phosphate + Orthophosphate (R05627, EC 3.6.1.27). Catalysed by undecaprenyl-diphosphatase: ABTP35_05060.
